L-arginine degradation via AST pathway in Parashewanella curva

Class: Amino-acid degradation. Proteins placed by automatic annotation (unreviewed entries).

Sub-pathway: L-glutamate and succinate from L-arginine
Step 2 of 5: N-succinylarginine dihydrolase (EC 3.5.3.23). Genes: astB (D5018_04240, A0A3L8Q062)
  N(2)-succinyl-L-arginine + 2 H2O + 2 H(+) = N(2)-succinyl-L-ornithine + 2 NH4(+) + CO2 [RHEA:19533]
Step 4 of 5: succinylglutamate-semialdehyde dehydrogenase (EC 1.2.1.71). Genes: astD (D5018_18950, A0A3L8PSA9)
  N-succinyl-L-glutamate 5-semialdehyde + NAD(+) + H2O = N-succinyl-L-glutamate + NADH + 2 H(+) [RHEA:10812]
Step 5 of 5: succinylglutamate desuccinylase (EC 3.5.1.96). Genes: astE (D5018_03275, A0A3L8Q0Z8)
  N-succinyl-L-glutamate + H2O = L-glutamate + succinate [RHEA:15169]
